L-leucine biosynthesis in Sphingomonas xanthus

Class: Amino-acid biosynthesis. Proteins placed by automatic annotation (unreviewed entries).

Sub-pathway: L-leucine from 3-methyl-2-oxobutanoate
Step 4 of 4: branched-chain-amino-acid transaminase (EC 2.6.1.42). Genes: ilvE (FMM02_10635, A0A516IUM4)
  L-valine + 2-oxoglutarate = 3-methyl-2-oxobutanoate + L-glutamate [RHEA:24813]
  L-isoleucine + 2-oxoglutarate = (S)-3-methyl-2-oxopentanoate + L-glutamate [RHEA:24801]
  L-leucine + 2-oxoglutarate = 4-methyl-2-oxopentanoate + L-glutamate [RHEA:18321]
